Pathway: Naphthalene degradation - Neisseria animalis
KEGG pathway naq00626
Organism: Neisseria animalis (Prokaryotes > Bacteria > Betaproteobacteria > Neisseria)
The steps and any description are KEGG's general ones. This genome's genes are matched to them by orthology.
Class: Metabolism > Xenobiotics biodegradation and metabolism

[Reactions]
* 1-Hydroxymethylnaphthalene => 1-Naphthaldehyde. 1-Hydroxymethylnaphthalene + NAD+ <=> 1-Naphthaldehyde + NADH + H+ (R06917, EC 1.1.1.1). Catalysed by S-(hydroxymethyl)glutathione dehydrogenase / alcohol dehydrogenase: D0T90_00265; alcohol dehydrogenase, propanol-preferring: adhP (D0T90_07365).
* (2-Naphthyl)methanol => 2-Naphthaldehyde. (2-Naphthyl)methanol + NAD+ <=> 2-Naphthaldehyde + NADH + H+ (R06927, EC 1.1.1.1). Catalysed by S-(hydroxymethyl)glutathione dehydrogenase / alcohol dehydrogenase: D0T90_00265; alcohol dehydrogenase, propanol-preferring: adhP.
